A KEGG organism pathway
Organism: Methanobrevibacter millerae (Prokaryotes > Archaea > Methanobacteriota > Methanobrevibacter)
The steps and any description are KEGG's general ones. This genome's genes are matched to them by orthology.

## Reactions
D-Mannose 6-phosphate <=> D-Mannose 1-phosphate (R01818, EC 5.4.2.8). Catalysed by phosphomannomutase / phosphoglucomutase: glmM2 (sm9_0321).
D-Fructose 1,6-bisphosphate => D-Fructose 6-phosphate. D-Fructose 1,6-bisphosphate + H2O <=> D-Fructose 6-phosphate + Orthophosphate (R00762, EC 3.1.3.11). Catalysed by fructose 1,6-bisphosphate aldolase/phosphatase: fbp (sm9_0356).
D-Fructose 1,6-bisphosphate <=> D-Glyceraldehyde 3-phosphate. D-Fructose 1,6-bisphosphate <=> Glycerone phosphate + D-Glyceraldehyde 3-phosphate (R01068, EC 4.1.2.13). Catalysed by fructose 1,6-bisphosphate aldolase/phosphatase: fbp; fructose-bisphosphate aldolase / 2-amino-3,7-dideoxy-D-threo-hept-6-ulosonate synthase: sm9_1016.
D-Glyceraldehyde 3-phosphate <=> Glycerone phosphate (R01015, EC 5.3.1.1). Catalysed by triosephosphate isomerase (TIM): tpiA (sm9_1867).
D-Fructose 1-phosphate <=> Glycerone phosphate + D-Glyceraldehyde (R02568, EC 4.1.2.13). Catalysed by fructose 1,6-bisphosphate aldolase/phosphatase: fbp; fructose-bisphosphate aldolase / 2-amino-3,7-dideoxy-D-threo-hept-6-ulosonate synthase: sm9_1016.
L-Fuculose 1-phosphate => (S)-Lactaldehyde + Glycerone phosphate. L-Fuculose 1-phosphate <=> Glycerone phosphate + (S)-Lactaldehyde (R02262, EC 4.1.2.17). Catalysed by L-fuculose-phosphate aldolase: fucA (sm9_2317).

This pathway is Fructose and mannose metabolism - Methanobrevibacter millerae.
KEGG pathway mmil00051
Class: Metabolism > Carbohydrate metabolism
